A KEGG organism pathway
Organism: Pseudonocardia petroleophila (Prokaryotes > Bacteria > Actinomycetota > Pseudonocardia)
The steps and any description are KEGG's general ones. This genome's genes are matched to them by orthology.

Reactions
FMN => Reduced FMN. Reduced FMN + NAD+ <=> FMN + NADH + H+ (R05705, EC 1.5.1.-). Catalysed by flavin reductase ActVB: H6H00_19365.
7,9,12-Octaketide intermediate 3 => Octaketide bicyclic intermediate. 7,9,12-Octaketide intermediate 3 <=> Octaketide bicyclic intermediate + H2O (R09305, EC 4.-.-.-). Catalysed by cyclase: H6H00_02765.

This pathway is Biosynthesis of type II polyketide products - Pseudonocardia petroleophila.
KEGG pathway ppel01057
Class: Metabolism > Metabolism of terpenoids and polyketides
